LOC103332157 targets
Prunus mume, PlantRegMap

Product: homeobox-leucine zipper protein ATHB-12-like
Method: promoter motif matches that lie in conserved elements or pass the FunTFBS conservation filter

Targets with a functional binding site (FunTFBS) (8):
LOC103325705, LOC103327239, LOC103340602, LOC103340603, LOC103340898, LOC103342939, LOC107881009, LOC107881868

Targets with a motif in a conserved element (69):
LOC103319587 LOC103325537 LOC103328333 LOC103327783 LOC103333662 LOC103327556 LOC103332811 petD LOC107880483 LOC103329862 LOC103338496 LOC103335351 petA LOC103328714 LOC103320567 TRNAN-GUU LOC103324039 LOC103324848 LOC103318653 LOC103340764 LOC103319126 LOC103336512 LOC103338306 rpoC2 LOC103333906
LOC103330230 LOC103333781 LOC103328866 LOC103336310 LOC103327615 LOC103329789 LOC103331834 LOC103339146 LOC107880445 LOC103341995 LOC103332786 LOC103335807 LOC107880759 LOC103339888 LOC103328201 LOC103336743 LOC103318552 LOC103337245 LOC103323346 LOC103319487 LOC103323429 LOC103323281 LOC103320465 LOC103325892 LOC103337767
LOC103331268 LOC103339756 LOC103337167 LOC107881977 LOC103327780 LOC103334253 LOC103342773 LOC103319018 LOC107881883 LOC103324545 LOC103336486 LOC103335172 LOC103335489 LOC103333276 LOC103320541 LOC103341204 LOC107880922 LOC103343696 LOC103327268
